Cell cycle organisation > DNA replication > preinitiation > origin recognition complex > component ORC5
Vanilla planifolia, MapMan bin assignment (PLAZA 5.0)

Identifier: 13.2.1.1.5
Parent bin: Cell cycle organisation > DNA replication > preinitiation > origin recognition complex

Genes assigned to this bin (1):
- HPP92_019868
